Transport in Acinetobacter defluvii WCHA30
Subsystem of EMBL GEMs Acinetobacter defluvii WCHA30, a genome-scale metabolic model of Acinetobacter defluvii WCHA30. It holds 51 reactions and 31 genes.
The model file names no subsystems; reactions are grouped by the subsystem or pathway that their identifiers have in BiGG, VMH, KEGG or MetaCyc, so a group may be only a fragment of its pathway.

reaction | equation | compartment | EC | gene rule | PMID
2 Phosphoglycolate transport inout via proton symport | H+ [extracellular space] + 2-Phosphoglycolate [extracellular space] <-> 2-Phosphoglycolate [cytosol] + H+ [cytosol] | several | - | - | -
Acetoin transport via ABC system | ATP [cytosol] + H2O [cytosol] + R Acetoin [extracellular space] -> ADP [cytosol] + H+ [cytosol] + Phosphate [cytosol] + R Acetoin [cytosol] | several | - | - | -
Agmatine/putrescine antiporter (periplasm) | Putrescine [cytosol] + Agmatine [periplasm] <-> Agmatine [cytosol] + Putrescine [periplasm] | several | - | WP_065992117.1 | -
L-arabinose transport via proton symport | L-Arabinose [extracellular space] + H+ [extracellular space] <-> L-Arabinose [cytosol] + H+ [cytosol] | several | - | - | -
L asparagine reversible transport via proton symport | L-Asparagine [extracellular space] + H+ [extracellular space] <-> L-Asparagine [cytosol] + H+ [cytosol] | several | - | - | -
L aspartate reversible transport via proton symport | L-Aspartate [extracellular space] + H+ [extracellular space] <-> L-Aspartate [cytosol] + H+ [cytosol] | several | - | WP_065995551.1 | -
Butanesulfonate transport via ABC system | ATP [cytosol] + H2O [cytosol] + Butanesulfonate [extracellular space] -> ADP [cytosol] + H+ [cytosol] + Phosphate [cytosol] + Butanesulfonate [cytosol] | several | - | - | -
Cadminum transport out via antiport | Cadmium [cytosol] + H+ [extracellular space] + Potassium [extracellular space] -> H+ [cytosol] + Potassium [cytosol] + Cadmium [extracellular space] | several | - | WP_065993819.1 | -
Citrate transport in via Mn complex | Citrate [extracellular space] + H+ [extracellular space] + Mn2+ [extracellular space] -> Citrate [cytosol] + H+ [cytosol] + Mn2+ [cytosol] | several | - | - | -
Cobalt (Co+2) transport via diffusion (extracellular to cytoplasm) | Co2+ [cytosol] <-> Co2+ [extracellular space] | several | - | WP_002118270.1 | -
Chromate transport out via proton antiport | H+ [extracellular space] + Chromate [cytosol] -> H+ [cytosol] + Chromate [extracellular space] | several | - | WP_065992082.1 | -
Copper export via ATPase | ATP [cytosol] + Cu2+ [cytosol] + H2O [cytosol] -> ADP [cytosol] + H+ [cytosol] + Phosphate [cytosol] + Cu2+ [extracellular space] | several | 3.6.3.4 | WP_065993887.1 | -
Diacetyl transport out via proton antiport | H+ [extracellular space] + Diacetyl [cytosol] -> H+ [cytosol] + Diacetyl [extracellular space] | several | - | - | -
D-alanine transport via proton symport | D-Alanine [extracellular space] + H+ [extracellular space] <-> D-Alanine [cytosol] + H+ [cytosol] | several | - | WP_065994655.1 | -
D-serine transport via proton symport | H+ [extracellular space] + D-Serine [extracellular space] <-> H+ [cytosol] + D-Serine [cytosol] | several | - | WP_065994655.1 | -
Ethanesulfonate transport via ABC system | ATP [cytosol] + H2O [cytosol] + Ethanesulfonate [extracellular space] -> ADP [cytosol] + H+ [cytosol] + Phosphate [cytosol] + Ethanesulfonate [cytosol] | several | - | - | -
Iron (II) transport via ABC system | ATP [cytosol] + H2O [cytosol] + Fe2+ [extracellular space] -> ADP [cytosol] + Fe2+ [cytosol] + H+ [cytosol] + Phosphate [cytosol] | several | - | WP_065994575.1 | -
D-galacturonate transport via proton symport, reversible | D-Galacturonate [extracellular space] + H+ [extracellular space] <-> D-Galacturonate [cytosol] + H+ [cytosol] | several | - | WP_065992835.1 | -
D-glucuronate transport via proton symport, reversible | D-Glucuronate [extracellular space] + H+ [extracellular space] <-> D-Glucuronate [cytosol] + H+ [cytosol] | several | - | WP_065992835.1 | -
L glutamate transport via proton symport  reversible | L-Glutamate [extracellular space] + H+ [extracellular space] <-> L-Glutamate [cytosol] + H+ [cytosol] | several | - | WP_065994083.1 or WP_065994707.1 or WP_065995551.1 | -
Na+/glutamate symport | L-Glutamate [extracellular space] + Sodium [extracellular space] -> L-Glutamate [cytosol] + Sodium [cytosol] | several | - | WP_065994707.1 | -
Glycine betaine transport via proton symport, reversible | Glycine betaine [extracellular space] + H+ [extracellular space] <-> Glycine betaine [cytosol] + H+ [cytosol] | several | - | WP_089024812.1 | -
Hexadecanoate transport via proton symport | H+ [periplasm] + Hexadecanoate (n-C16:0) [periplasm] -> H+ [cytosol] + Hexadecanoate (n-C16:0) [cytosol] | several | - | WP_065994524.1 or WP_065995420.1 | -
Hexanesulfonate transport via ABC system | ATP [cytosol] + H2O [cytosol] + Hexanesulfonate [extracellular space] -> ADP [cytosol] + H+ [cytosol] + Phosphate [cytosol] + Hexanesulfonate [cytosol] | several | - | - | -
L histidine reversible transport via proton symport | H+ [extracellular space] + L-Histidine [extracellular space] <-> H+ [cytosol] + L-Histidine [cytosol] | several | - | WP_065992117.1 or WP_065994878.1 | -
L isoleucine reversible transport via proton symport | H+ [extracellular space] + L-Isoleucine [extracellular space] <-> H+ [cytosol] + L-Isoleucine [cytosol] | several | - | WP_065992026.1 | -
Isethionate transport via ABC system | ATP [cytosol] + H2O [cytosol] + Isethionate [extracellular space] -> ADP [cytosol] + H+ [cytosol] + Phosphate [cytosol] + Isethionate [cytosol] | several | - | - | -
Potassium transport via uniport (facilitated diffusion) | Potassium [extracellular space] -> Potassium [cytosol] | several | - | WP_065992118.1 | -
L leucine reversible transport via proton symport | H+ [extracellular space] + L-Leucine [extracellular space] <-> H+ [cytosol] + L-Leucine [cytosol] | several | - | WP_065992026.1 | -
L-leucine transport in via sodium symport | L-Leucine [periplasm] + Sodium [periplasm] <-> L-Leucine [cytosol] + Sodium [cytosol] | several | - | WP_065992026.1 | -
Magnesium transport in/out via permease (no H+) | Magnesium [extracellular space] -> Magnesium [cytosol] | several | - | WP_002118270.1 or WP_065994022.1 or WP_065995251.1 | -
Sodium proton antiporter (H:NA is 2) | Sodium [cytosol] + 2 H+ [extracellular space] -> 2 H+ [cytosol] + Sodium [extracellular space] | several | - | WP_065993325.1 | -
Ammonia ireversible transport (periplasm) | H+ [periplasm] + Ammonium [periplasm] -> H+ [cytosol] + Ammonium [cytosol] | several | - | WP_081406111.1 | -
Nickel transport via ABC system | ATP [cytosol] + H2O [cytosol] + Nickel [extracellular space] -> ADP [cytosol] + H+ [cytosol] + Nickel [cytosol] + Phosphate [cytosol] | several | 3.6.3.24 | - | -
Octadecanoate transport via proton symport | H+ [periplasm] + Octadecanoate (n-C18:0) [periplasm] -> H+ [cytosol] + Octadecanoate (n-C18:0) [cytosol] | several | - | WP_065993551.1 | -
Octadecenoate transport via proton symport | H+ [periplasm] + Octadecenoate (n-C18:1) [periplasm] -> H+ [cytosol] + Octadecenoate (n-C18:1) [cytosol] | several | - | WP_065993551.1 | -
L phenylalanine reversible transport via proton symport | H+ [extracellular space] + L-Phenylalanine [extracellular space] <-> H+ [cytosol] + L-Phenylalanine [cytosol] | several | - | WP_065992117.1 | -
Phosphate transport via ABC system | ATP [cytosol] + H2O [cytosol] + Phosphate [extracellular space] -> ADP [cytosol] + H+ [cytosol] + 2 Phosphate [cytosol] | several | 3.6.3.27 | WP_065992493.1 or (WP_065992488.1 and WP_065992490.1 and WP_065992492.1 and WP_065992493.1) | -
Phosphate transport in/out via three Na+ symporter | 3 Sodium [extracellular space] + Phosphate [extracellular space] -> 3 Sodium [cytosol] + Phosphate [cytosol] | several | - | WP_065994727.1 | -
SKMt2 | H+ [extracellular space] + Shikimate [extracellular space] <-> H+ [cytosol] + Shikimate [cytosol] | several | - | WP_065994337.1 | -
Sulfate transport in via proton symport | H+ [extracellular space] + Sulfate [extracellular space] -> H+ [cytosol] + Sulfate [cytosol] | several | - | WP_065992291.1 | -
Sulfur diffusion | Sulfur [extracellular space] <-> Sulfur [cytosol] | several | - | none (spontaneous) | -
Sulfoacetate transport via ABC system | ATP [cytosol] + H2O [cytosol] + Sulfoacetate [extracellular space] -> ADP [cytosol] + H+ [cytosol] + Phosphate [cytosol] + Sulfoacetate [cytosol] | several | - | - | -
Sulfate transport via ABC system | ATP [cytosol] + H2O [cytosol] + Sulfate [extracellular space] -> ADP [cytosol] + H+ [cytosol] + Phosphate [cytosol] + Sulfate [cytosol] | several | 3.6.3.25 | WP_065992291.1 | -
L tryptophan reversible transport via proton symport | H+ [extracellular space] + L-Tryptophan [extracellular space] <-> H+ [cytosol] + L-Tryptophan [cytosol] | several | - | WP_065992117.1 | -
Thiosulfate transport via ABC system | ATP [cytosol] + H2O [cytosol] + Thiosulfate [extracellular space] -> ADP [cytosol] + H+ [cytosol] + Phosphate [cytosol] + Thiosulfate [cytosol] | several | 3.6.3.25 | WP_065992291.1 | -
L tyrosine reversible transport via proton symport | H+ [extracellular space] + L-Tyrosine [extracellular space] <-> H+ [cytosol] + L-Tyrosine [cytosol] | several | - | WP_065992117.1 | -
Uracil transport in via proton symport | H+ [extracellular space] + Uracil [extracellular space] -> H+ [cytosol] + Uracil [cytosol] | several | - | WP_065994559.1 | -
L valine reversible transport via proton symport | H+ [extracellular space] + L-Valine [extracellular space] <-> H+ [cytosol] + L-Valine [cytosol] | several | - | WP_065992026.1 | -
Xanthine transport in via proton symport | H+ [extracellular space] + Xanthine [extracellular space] -> H+ [cytosol] + Xanthine [cytosol] | several | - | WP_065994450.1 | -
Zinc transport out via antiport | Zinc [cytosol] + H+ [extracellular space] + Potassium [extracellular space] -> H+ [cytosol] + Potassium [cytosol] + Zinc [extracellular space] | several | - | WP_065993819.1 | -